EMBL GEMs Brochothrix campestris FSL F6 1037: Citric Acid Cycle
Organism: Brochothrix campestris FSL F6 1037
4 reactions and 3 genes.
The model file names no subsystems; reactions are grouped by the subsystem or pathway that their identifiers have in BiGG, VMH, KEGG or MetaCyc, so a group may be only a fragment of its pathway.

1. Citrate synthase (CS), EC 2.3.3.3
   Acetyl-CoA + H2O + Oxaloacetate => Citrate + CoA + H+  (cytosol)
   Genes: WP_035314117.1

2. Aconitase (ACONT), EC 4.2.1.3
   Citrate <=> Isocitrate  (cytosol)

3. Isocitrate dehydrogenase (NADP) (ICDHyr), EC 1.1.1.42
   Isocitrate + NADP+ <=> 2-Oxoglutarate + CO2 + NADPH  (cytosol)
   Genes: WP_035314114.1

4. Fumarase (FUM), EC 4.2.1.2
   Fumarate + H2O <=> L-Malate  (cytosol)
   Genes: WP_051456823.1

Genes: WP_035314117.1, WP_051456823.1, WP_035314114.1